Organism: Nakamurella alba. Proteins placed by automatic annotation (unreviewed entries).

Member: aconitate hydratase (EC 4.2.1.3). Genes: acnA (GIS00_07535, A0A7K1FLN3)
  citrate = D-threo-isocitrate [RHEA:10336]
Member: 3-isopropylmalate dehydratase (EC 4.2.1.33). Genes: leuC (GIS00_04000, A0A7K1FG75)
  (2R,3S)-3-isopropylmalate = (2S)-2-isopropylmalate [RHEA:32287]

Pathway: propanoate degradation (organic acid metabolism) in Nakamurella alba.
